Protein modification > acetylation > NatB N-terminal acetylase complex > catalytic component NAA20
Petunia axillaris, MapMan bin assignment (PLAZA 5.0)

Identifier: 18.2.2.1
Parent bin: Protein modification > acetylation > NatB N-terminal acetylase complex

Genes assigned to this bin (1):
- Peaxi162Scf00268g00086
